Pathway: Nitrotoluene degradation - Nesoenas mayeri (pink pigeon)
KEGG pathway nmay00633
Organism: Nesoenas mayeri (pink pigeon)
Genes are placed on KEGG's reference pathway by orthology. The organism may not use every step.
Only part of this genome's gene assignments is listed here.
Class: Metabolism > Xenobiotics biodegradation and metabolism

[Reactions]
* 2,4-Diamino-6-nitrotoluene => 4-Acetamido-2-amino-6-nitrotoluene. 2,4-Diamino-6-nitrotoluene + Acetyl-CoA <=> 4-Acetamido-2-amino-6-nitrotoluene + CoA (R08036, EC 2.3.1.5). Catalysed by arylamine N-acetyltransferase: LOC308045136 (308045136), LOC308045137 (308045137), LOC308045138 (308045138).
